Ubiquinone biosynthesis in Phytophthora megakarya

Class: Cofactor biosynthesis. Proteins placed by automatic annotation (unreviewed entries).

Member: 2-methoxy-6-polyprenyl-1,4-benzoquinol methylase (EC 2.1.1.201). Genes: PHMEG_0009212 (A0A225WGS0)
  a 2-methoxy-6-(all-trans-polyprenyl)benzene-1,4-diol + S-adenosyl-L-methionine = a 5-methoxy-2-methyl-3-(all-trans-polyprenyl)benzene-1,4-diol + S-adenosyl-L-homocysteine + H(+) [RHEA:28286]
Member: 3-demethylubiquinol 3-O-methyltransferase (EC 2.1.1.64); polyprenyldihydroxybenzoate methyltransferase (EC 2.1.1.114). Genes: PHMEG_000682 (A0A225X2F9)
  a 3-demethylubiquinol + S-adenosyl-L-methionine = a ubiquinol + S-adenosyl-L-homocysteine + H(+) [RHEA:44380]
  a 3-demethylubiquinone + S-adenosyl-L-methionine = a ubiquinone + S-adenosyl-L-homocysteine [RHEA:81215]
  a 3,4-dihydroxy-5-(all-trans-polyprenyl)benzoate + S-adenosyl-L-methionine = a 4-hydroxy-3-methoxy-5-(all-trans-polyprenyl)benzoate + S-adenosyl-L-homocysteine + H(+) [RHEA:44452]
Member: 4-hydroxybenzoate polyprenyltransferase (EC 2.5.1.39). Genes: PHMEG_00017746 (A0A225VVR3)
  an all-trans-polyprenyl diphosphate + 4-hydroxybenzoate = a 4-hydroxy-3-(all-trans-polyprenyl)benzoate + diphosphate [RHEA:44504]
Member: 4-hydroxy-3-methoxy-5-polyprenylbenzoate decarboxylase (EC 4.1.1.130). Genes: PHMEG_00019066 (A0A225VTB0)
  a 4-hydroxy-3-methoxy-5-(all-trans-polyprenyl)benzoate + H(+) = a 2-methoxy-6-(all-trans-polyprenyl)phenol + CO2 [RHEA:81179]
Member: 2-methoxy-6-polyprenylphenol 4-hydroxylase (EC 1.14.15.46); 4-hydroxy-3-polyprenylbenzoate 5-hydroxylase (EC 1.14.15.45). Genes: PHMEG_00026568 (A0A225VAP6)
  a 2-methoxy-6-(all-trans-polyprenyl)phenol + 2 reduced [2Fe-2S]-[ferredoxin] + O2 + 2 H(+) = a 2-methoxy-6-(all-trans-polyprenyl)benzene-1,4-diol + 2 oxidized [2Fe-2S]-[ferredoxin] + H2O [RHEA:81183]
  a 4-hydroxy-3-(all-trans-polyprenyl)benzoate + 2 reduced [2Fe-2S]-[ferredoxin] + O2 + 2 H(+) = a 3,4-dihydroxy-5-(all-trans-polyprenyl)benzoate + 2 oxidized [2Fe-2S]-[ferredoxin] + H2O [RHEA:81195]
